Hydrogen sulfide biosynthesis in Metabacillus sediminilitoris

Class: Sulfur metabolism. Proteins placed by automatic annotation (unreviewed entries).

Sub-pathway: sulfite from sulfate
Step 1 of 3: sulfate adenylyltransferase (EC 2.7.7.4). Genes: sat (E6W99_01470, A0A4S4C5I3)
  sulfate + ATP + H(+) = adenosine 5'-phosphosulfate + diphosphate [RHEA:18133]
Step 2 of 3: adenylyl-sulfate kinase (EC 2.7.1.25). Genes: cysC (E6W99_01465, A0A4S4C750)
  adenosine 5'-phosphosulfate + ATP = 3'-phosphoadenylyl sulfate + ADP + H(+) [RHEA:24152]

Sub-pathway: hydrogen sulfide from sulfite (NADPH route)
Step 1 of 1: assimilatory sulfite reductase (NADPH) (EC 1.8.1.2). Genes: cysI (E6W99_20505, A0A4S4BRI7)
  hydrogen sulfide + 3 NADP(+) + 3 H2O = sulfite + 3 NADPH + 4 H(+) [RHEA:13801]
